Organism: Phaseolus vulgaris
Source: PlantRegMap
Method: promoter motif matches that lie in conserved elements or pass the FunTFBS conservation filter

Targets with a functional binding site (FunTFBS) (37):
Phvul.011G074100, Phvul.010G152000, Phvul.001G195800, Phvul.008G245700, Phvul.003G125700, Phvul.001G109200, Phvul.011G058200, Phvul.009G064900, Phvul.004G076600, Phvul.001G181000, Phvul.004G163300, Phvul.010G128600, Phvul.009G062800, Phvul.007G116500, Phvul.005G041700, Phvul.001G099000, Phvul.002G015000, Phvul.008G237600, Phvul.006G029200, Phvul.004G004900, Phvul.008G275800, Phvul.006G173000, Phvul.011G006000, Phvul.011G051200, Phvul.002G186400,
Phvul.008G201300, Phvul.009G008000, Phvul.002G185400, Phvul.006G129700, Phvul.007G099900, Phvul.009G112000, Phvul.002G029000, Phvul.006G035400, Phvul.002G114400, Phvul.003G070700, Phvul.007G052600, Phvul.003G265900

Targets with a motif in a conserved element (268):
Phvul.007G239700, Phvul.007G163000, Phvul.007G099700, Phvul.004G044200, Phvul.002G112500, Phvul.009G132900, Phvul.011G120900, Phvul.009G046300, Phvul.006G089000, Phvul.007G162800, Phvul.007G060900, Phvul.009G064800, Phvul.005G136300, Phvul.002G267500, Phvul.007G027200, Phvul.009G232500, Phvul.009G245700, Phvul.003G194800, Phvul.009G067400, Phvul.005G157600, Phvul.006G077000, Phvul.002G267900, Phvul.006G105200, Phvul.005G097300, Phvul.003G116100,
Phvul.009G042300, Phvul.007G055300, Phvul.006G198400, Phvul.001G230500, Phvul.006G165500, Phvul.010G085300, Phvul.008G236900, Phvul.004G059500, Phvul.003G090300, Phvul.002G014100, Phvul.001G056000, Phvul.003G025300, Phvul.009G001000, Phvul.002G111100, Phvul.003G228100, Phvul.005G077400, Phvul.003G155400, Phvul.011G138300, Phvul.002G331000, Phvul.003G273700, Phvul.009G133000, Phvul.001G125300, Phvul.011G020600, Phvul.009G015700, Phvul.001G190200,
Phvul.009G262500, Phvul.007G153500, Phvul.003G184600, Phvul.011G179600, Phvul.002G295500, Phvul.009G238500, Phvul.005G141100, Phvul.005G061400, Phvul.009G198700, Phvul.009G192700, Phvul.009G108600, Phvul.011G062600, Phvul.011G080600, Phvul.009G118900, Phvul.004G101000, Phvul.003G236700, Phvul.002G326800, Phvul.007G022700, Phvul.005G095000, Phvul.002G331200, Phvul.007G224800, Phvul.006G062200, Phvul.008G259000, Phvul.002G067700, Phvul.003G024100,
Phvul.009G109500, Phvul.009G128200, Phvul.008G179000, Phvul.008G214400, Phvul.002G006400, Phvul.009G106200, Phvul.002G199100, Phvul.007G204200, Phvul.007G106600, Phvul.003G143500, Phvul.003G137600, Phvul.002G173600, Phvul.003G216800, Phvul.009G158400, Phvul.003G169000, Phvul.008G093800, Phvul.006G195500, Phvul.003G248900, Phvul.003G001800, Phvul.006G162600, Phvul.002G262500, Phvul.010G087900, Phvul.009G157900, Phvul.009G081100, Phvul.006G084200,
Phvul.004G156300, Phvul.001G197900, Phvul.006G069300, Phvul.008G259300, Phvul.001G100200, Phvul.008G051300, Phvul.008G220400, Phvul.010G157700, Phvul.011G044800, Phvul.010G118700, Phvul.007G165100, Phvul.010G053200, Phvul.008G248300, Phvul.007G055400, Phvul.009G096700, Phvul.002G315700, Phvul.003G100500, Phvul.006G163300, Phvul.002G182400, Phvul.011G082200, Phvul.007G166200, Phvul.006G195400, Phvul.010G122700, Phvul.009G253600, Phvul.009G144200,
Phvul.005G150200, Phvul.001G058600, Phvul.011G007200, Phvul.002G276800, Phvul.002G057800, Phvul.010G161300, Phvul.003G057400, Phvul.008G008400, Phvul.009G121700, Phvul.003G068500, Phvul.008G264700, Phvul.006G084300, Phvul.008G073700, Phvul.002G326900, Phvul.008G259800, Phvul.001G136100, Phvul.007G045000, Phvul.007G148800, Phvul.009G167600, Phvul.010G137100, Phvul.002G019400, Phvul.003G165600, Phvul.003G265100, Phvul.005G090000, Phvul.001G176400,
Phvul.004G147700, Phvul.008G022800, Phvul.001G202600, Phvul.010G034900, Phvul.001G092000, Phvul.010G129900, Phvul.009G259600, Phvul.007G176700, Phvul.006G024100, Phvul.011G213500, Phvul.002G088700, Phvul.004G120500, Phvul.001G184900, Phvul.002G257600, Phvul.002G294100, Phvul.001G152300, Phvul.007G272700, Phvul.007G119400, Phvul.003G219000, Phvul.007G072300, Phvul.005G068500, Phvul.005G146800, Phvul.008G165200, Phvul.002G094000, Phvul.006G080400,
Phvul.009G074600, Phvul.006G039300, Phvul.005G073800, Phvul.006G110400, Phvul.011G170100, Phvul.011G136100, Phvul.005G073700, Phvul.001G203200, Phvul.003G247500, Phvul.007G030400, Phvul.011G164800, Phvul.005G135300, Phvul.008G172400, Phvul.001G144100, Phvul.003G080100, Phvul.009G051800, Phvul.003G168300, Phvul.007G140300, Phvul.009G204500, Phvul.005G006400, Phvul.008G036200, Phvul.001G149000, Phvul.009G021900, Phvul.009G036900, Phvul.001G020000,
Phvul.001G110000, Phvul.002G082900, Phvul.009G124600, Phvul.002G134100, Phvul.007G253400, Phvul.011G033600, Phvul.008G037500, Phvul.003G171100, Phvul.009G239000, Phvul.008G179500, Phvul.010G161200, Phvul.011G206200, Phvul.004G082300, Phvul.003G265000, Phvul.002G111700, Phvul.009G140100, Phvul.008G291500, Phvul.001G197100, Phvul.011G037900, Phvul.003G175600, Phvul.002G046800, Phvul.002G232100, Phvul.011G064900, Phvul.001G125800, Phvul.008G242400,
Phvul.006G196100, Phvul.003G149000, Phvul.007G101600, Phvul.009G168000, Phvul.007G097500, Phvul.009G068600, Phvul.004G158400, Phvul.008G163500, Phvul.006G184700, Phvul.006G221400, Phvul.004G012200, Phvul.004G077400, Phvul.005G130100, Phvul.003G184700, Phvul.001G251300, Phvul.007G082800, Phvul.005G084500, Phvul.002G293400, Phvul.005G025500, Phvul.004G045400, Phvul.007G156900, Phvul.002G181200, Phvul.006G053500, Phvul.009G074700, Phvul.006G216100,
Phvul.003G163600, Phvul.003G292300, Phvul.005G127200, Phvul.011G012500, Phvul.001G218500, Phvul.010G023700, Phvul.003G099600, Phvul.010G101000, Phvul.003G238200, Phvul.002G293000, Phvul.009G254000, Phvul.008G019200, Phvul.002G272700, Phvul.008G190200, Phvul.005G029800, Phvul.008G115400, Phvul.003G174000, Phvul.009G152100

Regulon: Phvul.006G166600 targets
